Protoporphyrin-IX biosynthesis in Mycobacterium [tuberculosis] TKK-01-0051

Class: Porphyrin-containing compound metabolism. Proteins placed by automatic annotation (unreviewed entries).

Sub-pathway: 5-aminolevulinate from L-glutamyl-tRNA(Glu)
Step 1 of 2: glutamyl-tRNA reductase (EC 1.2.1.70). Genes: hemA (K875_00973, A0A051UHL2)
  (S)-4-amino-5-oxopentanoate + tRNA(Glu) + NADP(+) = L-glutamyl-tRNA(Glu) + NADPH + H(+) [RHEA:12344]
Step 2 of 2: glutamate-1-semialdehyde 2,1-aminomutase (EC 5.4.3.8). Genes: hemL (K875_00992, A0A051UH20)
  (S)-4-amino-5-oxopentanoate = 5-aminolevulinate [RHEA:14265]

Sub-pathway: coproporphyrinogen-III from 5-aminolevulinate
Step 1 of 4: porphobilinogen synthase (EC 4.2.1.24). Genes: K875_00976 (A0A051UIM3)
  2 5-aminolevulinate = porphobilinogen + 2 H2O + H(+) [RHEA:24064]
Step 4 of 4: uroporphyrinogen decarboxylase (EC 4.1.1.37). Genes: hemE (K875_02191, A0A051U373)
  uroporphyrinogen III + 4 H(+) = coproporphyrinogen III + 4 CO2 [RHEA:19865]
